Pathway: Pyrimidine metabolism - Mammaliicoccus lentus
KEGG pathway mlen00240
Organism: Mammaliicoccus lentus (Prokaryotes > Bacteria > Bacilli > Mammaliicoccus)
The steps and any description are KEGG's general ones. This genome's genes are matched to them by orthology.
Class: Metabolism > Nucleotide metabolism

Pyrimidine ribonucleotide biosynthesis, UMP => UDP/UTP,CDP/CTP (module M00052, complete in this genome)
1. UMP <=> UDP. ATP + UMP <=> ADP + UDP (R00158, EC 2.7.4.22). Catalysed by uridylate kinase: H3V22_00730.
2. UDP <=> UTP. ATP + UDP <=> ADP + UTP (R00156, EC 2.7.4.6). Catalysed by nucleoside-diphosphate kinase: ndk (H3V22_02325).
3. UTP => CTP. ATP + UTP + Ammonia <=> ADP + Orthophosphate + CTP (R00571, EC 6.3.4.2). Catalysed by CTP synthase: H3V22_05610. Alternatively: ATP + UTP + L-Glutamine + H2O <=> ADP + Orthophosphate + CTP + L-Glutamate (R00573, EC 6.3.4.2). Catalysed by CTP synthase: H3V22_05610.
4. CTP <=> CDP. ATP + CDP <=> ADP + CTP (R00570, EC 2.7.4.6). Catalysed by nucleoside-diphosphate kinase: ndk.

Deoxyribonucleotide biosynthesis, ADP/GDP/CDP/UDP => dATP/dGTP/dCTP/dUTP (module M00053, complete in this genome)
1. ADP => dADP. dADP + Thioredoxin disulfide + H2O <=> Thioredoxin + ADP (R02017, EC 1.17.4.1). Catalysed by ribonucleoside-diphosphate reductase alpha chain: nrdE (H3V22_12285); ribonucleoside-diphosphate reductase beta chain: nrdF (H3V22_12290).
2. dADP => dATP. ATP + dADP <=> ADP + dATP (R01137, EC 2.7.4.6). Catalysed by nucleoside-diphosphate kinase: ndk.
3. New starting compound: GDP => dGDP. dGDP + Thioredoxin disulfide + H2O <=> GDP + Thioredoxin (R02019, EC 1.17.4.1). Catalysed by ribonucleoside-diphosphate reductase alpha chain: nrdE; ribonucleoside-diphosphate reductase beta chain: nrdF.
4. dGDP => dGTP. ATP + dGDP <=> ADP + dGTP (R01857, EC 2.7.4.6). Catalysed by nucleoside-diphosphate kinase: ndk.
5. New starting compound: CDP => dCDP. dCDP + Thioredoxin disulfide + H2O <=> Thioredoxin + CDP (R02024, EC 1.17.4.1). Catalysed by ribonucleoside-diphosphate reductase alpha chain: nrdE; ribonucleoside-diphosphate reductase beta chain: nrdF.
6. dCDP <=> dCTP. ATP + dCDP <=> ADP + dCTP (R02326, EC 2.7.4.6). Catalysed by nucleoside-diphosphate kinase: ndk.
7. New starting compound: UDP => dUDP. dUDP + Thioredoxin disulfide + H2O <=> Thioredoxin + UDP (R02018, EC 1.17.4.1). Catalysed by ribonucleoside-diphosphate reductase alpha chain: nrdE; ribonucleoside-diphosphate reductase beta chain: nrdF.
8. dUDP <=> dUTP. ATP + dUDP <=> ADP + dUTP (R02331, EC 2.7.4.6). Catalysed by nucleoside-diphosphate kinase: ndk.

De novo pyrimidine biosynthesis, glutamine (+ PRPP) => UMP (module M00051, partly present)
1. L-Glutamine => Carbamoyl phosphate. 2 ATP + L-Glutamine + HCO3- + H2O <=> 2 ADP + Orthophosphate + L-Glutamate + Carbamoyl phosphate (R00575, EC 6.3.5.5). Catalysed by carbamoyl-phosphate synthase large subunit: carB (H3V22_00380); carbamoyl-phosphate synthase small subunit: carA (H3V22_00375).
2. Carbamoyl phosphate => N-Carbamoyl-L-aspartate. Carbamoyl phosphate + L-Aspartate <=> Orthophosphate + N-Carbamoyl-L-aspartate (R01397, EC 2.1.3.2). Catalysed by aspartate carbamoyltransferase catalytic subunit: H3V22_00365.
3. N-Carbamoyl-L-aspartate <=> (S)-Dihydroorotate. (S)-Dihydroorotate + H2O <=> N-Carbamoyl-L-aspartate (R01993, EC 3.5.2.3). Catalysed by dihydroorotase: H3V22_00370.
4. (S)-Dihydroorotate <=> Orotate. (S)-Dihydroorotate + NAD+ <=> Orotate + H+ + NADH (R01869, EC 1.3.1.14). Catalysed by dihydroorotate dehydrogenase electron transfer subunit: H3V22_00385; dihydroorotate dehydrogenase (NAD+) catalytic subunit: H3V22_00390.
5. Orotate + 5-Phospho-alpha-D-ribose 1-diphosphate <=> Orotidine 5'-phosphate. Orotidine 5'-phosphate + Diphosphate <=> Orotate + 5-Phospho-alpha-D-ribose 1-diphosphate (R01870, EC 2.4.2.10). Catalysed by orotate phosphoribosyltransferase: H3V22_00400.
6. Orotidine 5'-phosphate => UMP. Orotidine 5'-phosphate <=> UMP + CO2 (R00965, EC 4.1.1.23). Catalysed by orotidine-5'-phosphate decarboxylase: pyrF (H3V22_00395).

Pyrimidine deoxyribonucleotide biosynthesis, UDP => dTTP (module M00938, partly present)
1. UDP => dUDP. Reaction R02018 (nrdE, nrdF), as in step 7 of module M00053.
2. dUDP <=> dUTP. Reaction R02331 (ndk), as in step 8 of module M00053.
3. dUTP => dUMP. Reaction R02100. No gene is listed for this step.
4. dUMP => dTMP. dUMP + 5,10-Methylenetetrahydrofolate <=> Dihydrofolate + dTMP (R02101, EC 2.1.1.45). Catalysed by thymidylate synthase: H3V22_02125. Alternatively: 5,10-Methylenetetrahydrofolate + dUMP + NADPH + H+ <=> Tetrahydrofolate + dTMP + NADP+ (R06613, EC 2.1.1.148). Catalysed by thymidylate synthase (FAD): thyX (H3V22_01690).
5. dTMP => dTDP. ATP + dTMP <=> ADP + dTDP (R02094, EC 2.7.4.9). Catalysed by dTMP kinase: H3V22_09850.
6. dTDP <=> dTTP. ATP + dTDP <=> ADP + dTTP (R02093, EC 2.7.4.6). Catalysed by nucleoside-diphosphate kinase: ndk.

Further reactions
- Uracil => UMP. UMP + Diphosphate <=> Uracil + 5-Phospho-alpha-D-ribose 1-diphosphate (R00966, EC 2.4.2.9). Catalysed by uracil phosphoribosyltransferase: upp (H3V22_05525); pyrimidine operon attenuation protein / uracil phosphoribosyltransferase: pyrR (H3V22_00355).
- Uridine => UMP. ATP + Uridine <=> ADP + UMP (R00964, EC 2.7.1.48). Catalysed by uridine kinase: udk (H3V22_03105).
- Uracil <=> Pseudouridine 5'-phosphate. Uracil + D-Ribose 5-phosphate <=> Pseudouridine 5'-phosphate + H2O (R01055, EC 4.2.1.70). Catalysed by pseudouridylate synthase: H3V22_13815.
- Uridine => UMP. UTP + Uridine <=> UDP + UMP (R00967). Catalysed by uridine kinase: udk.
- Uridine => UMP. GTP + Uridine <=> GDP + UMP (R00968, EC 2.7.1.48). Catalysed by uridine kinase: udk.
- Uridine => UMP. ITP + Uridine <=> IDP + UMP (R00970). Catalysed by uridine kinase: udk.
- Uridine <=> Uracil. Uridine + Orthophosphate <=> Uracil + alpha-D-Ribose 1-phosphate (R01876, EC 2.4.2.2). Catalysed by pyrimidine-nucleoside phosphorylase: H3V22_05700.
- Uridine => UMP. dGTP + Uridine <=> dGDP + UMP (R01880). Catalysed by uridine kinase: udk.
- Uridine => UMP. dTTP + Uridine <=> dTDP + UMP (R02097). Catalysed by uridine kinase: udk.
- Uridine => UMP. dCTP + Uridine <=> dCDP + UMP (R02327). Catalysed by uridine kinase: udk.
- Uridine => UMP. dUTP + Uridine <=> dUDP + UMP (R02332). Catalysed by uridine kinase: udk.
- dUMP => dUDP. ATP + dUMP <=> ADP + dUDP (R02098, EC 2.7.4.9). Catalysed by dTMP kinase: H3V22_09850.
- Deoxyuridine => dUMP. ATP + Deoxyuridine <=> ADP + dUMP (R02099, EC 2.7.1.21). Catalysed by thymidine kinase: H3V22_05565.
- Deoxyuridine <=> Uracil. Deoxyuridine + Orthophosphate <=> Uracil + 2-Deoxy-D-ribose 1-phosphate (R02484, EC 2.4.2.2). Catalysed by pyrimidine-nucleoside phosphorylase: H3V22_05700.
- Thymidine => dTMP. ATP + Thymidine <=> ADP + dTMP (R01567, EC 2.7.1.21). Catalysed by thymidine kinase: H3V22_05565.
- Thymidine <=> Thymine + 2-Deoxy-D-ribose 1-phosphate. Thymidine + Orthophosphate <=> Thymine + 2-Deoxy-D-ribose 1-phosphate (R01570, EC 2.4.2.2). Catalysed by pyrimidine-nucleoside phosphorylase: H3V22_05700.
- Cytosine <=> Cytidine. Cytidine + Orthophosphate <=> Cytosine + alpha-D-Ribose 1-phosphate (R02296, EC 2.4.2.2). Catalysed by pyrimidine-nucleoside phosphorylase: H3V22_05700.
- Cytidine => CMP. ATP + Cytidine <=> ADP + CMP (R00513, EC 2.7.1.48). Catalysed by uridine kinase: udk.
- Cytidine => CMP. UTP + Cytidine <=> UDP + CMP (R00516). Catalysed by uridine kinase: udk.
- CMP <=> CDP. ATP + CMP <=> ADP + CDP (R00512, EC 2.7.4.25). Catalysed by CMP/dCMP kinase: H3V22_02375.
- dCMP => dUMP. dCMP + H2O <=> dUMP + Ammonia (R01663, EC 3.5.4.12). Catalysed by dCMP deaminase: H3V22_03010.
- Deoxycytidine => dCMP. ATP + Deoxycytidine <=> ADP + dCMP (R01666, EC 2.7.1.74). Catalysed by deoxyadenosine/deoxycytidine kinase: H3V22_10330.
- dCMP <=> dCDP. ATP + dCMP <=> ADP + dCDP (R01665, EC 2.7.4.25). Catalysed by CMP/dCMP kinase: H3V22_02375.
- 2'-Deoxy-5-hydroxymethylcytidine-5'-diphosphate => 2'-Deoxy-5-hydroxymethylcytidine-5'-triphosphate. 2'-Deoxy-5-hydroxymethylcytidine-5'-diphosphate + ATP <=> 2'-Deoxy-5-hydroxymethylcytidine-5'-triphosphate + ADP (R00139, EC 2.7.4.6). Catalysed by nucleoside-diphosphate kinase: ndk.
- Deoxycytidine => Deoxyuridine. Deoxycytidine + H2O <=> Deoxyuridine + Ammonia (R02485, EC 3.5.4.5). Catalysed by cytidine deaminase: H3V22_00235, cdd (H3V22_02900).
- dCTP => dUTP. dCTP + H2O <=> dUTP + Ammonia (R02325, EC 3.5.4.13). Catalysed by dCTP deaminase: dcd (H3V22_12675).
- Cytidine => CMP. GTP + Cytidine <=> GDP + CMP (R00517, EC 2.7.1.48). Catalysed by uridine kinase: udk.
- Cytidine => CMP. dATP + Cytidine <=> dADP + CMP (R01548). Catalysed by uridine kinase: udk.
- Cytidine => Uridine. Cytidine + H2O <=> Uridine + Ammonia (R01878, EC 3.5.4.5). Catalysed by cytidine deaminase: H3V22_00235, cdd.
- Cytidine => CMP. dGTP + Cytidine <=> dGDP + CMP (R02091). Catalysed by uridine kinase: udk.
- Cytidine => CMP. dCTP + Cytidine <=> dCDP + CMP (R02371). Catalysed by uridine kinase: udk.
- Cytidine => CMP. dUTP + Cytidine <=> dUDP + CMP (R02372). Catalysed by uridine kinase: udk.
- 2',3'-Cyclic UMP => 3'-UMP. 2',3'-Cyclic UMP + H2O <=> 3'-UMP (R03538, EC 3.1.4.16). Catalysed by 2',3'-cyclic-nucleotide 2'-phosphodiesterase / 3'-nucleotidase: H3V22_13435; 2',3'-cyclic-nucleotide 2'-phosphodiesterase: H3V22_01150.
- 3'-UMP => Uridine. 3'-UMP + H2O <=> Uridine + Orthophosphate (R01877, EC 3.1.3.6). Catalysed by 2',3'-cyclic-nucleotide 2'-phosphodiesterase / 3'-nucleotidase: H3V22_13435.
- 2',3'-Cyclic CMP => 3'-CMP. 2',3'-Cyclic CMP + H2O <=> 3'-CMP (R03929, EC 3.1.4.16). Catalysed by 2',3'-cyclic-nucleotide 2'-phosphodiesterase / 3'-nucleotidase: H3V22_13435; 2',3'-cyclic-nucleotide 2'-phosphodiesterase: H3V22_01150.
- 3'-CMP => Cytidine. 3'-CMP + H2O <=> Cytidine + Orthophosphate (R02370, EC 3.1.3.6). Catalysed by 2',3'-cyclic-nucleotide 2'-phosphodiesterase / 3'-nucleotidase: H3V22_13435.

Compounds on the reference map, across all species
UDP; DNA; RNA; CMP; CTP; L-Glutamine; UTP; Urea; beta-Alanine; UMP; Uracil; CDP; 5-Phospho-alpha-D-ribose 1-diphosphate; Carbamoyl phosphate; Thymine; Thymidine; 3-Oxopropanoate; dCMP; Orotate; Uridine; (S)-Dihydroorotate; dTDP; dTMP; dUMP; Cytosine; Malonate; 5,6-Dihydrouracil; N-Carbamoyl-L-aspartate; dCTP; dTTP; dUTP; Cytidine; Deoxyuridine; 2-Deoxy-D-ribose 1-phosphate; dCDP; Barbiturate; Deoxycytidine; 3',5'-Cyclic CMP; 3-Hydroxypropanoate; Orotidine 5'-phosphate; Pseudouridine 5'-phosphate; (R)-3-Amino-2-methylpropanoate; dUDP; 3'-UMP; Carbamate; Pseudouridine; Methylmalonate; 2',3'-Cyclic CMP; 2',3'-Cyclic UMP; 5-Methylcytosine; 3-Ureidopropionate; 5-Hydroxymethyldeoxycytidylate; 5-Methylbarbiturate; 3'-CMP; P1,P4-Bis(5'-uridyl) tetraphosphate; 2'-Deoxy-5-hydroxymethylcytidine-5'-diphosphate; 2'-Deoxy-5-hydroxymethylcytidine-5'-triphosphate; 3-Oxo-3-ureidopropanoate; (Z)-3-Ureidoacrylate peracid; (Z)-3-Peroxyaminoacrylate; Aminoacrylate; Ureidoacrylate; 3-Oxo-3-ureidoisobutyrate; (R)-5,6-Dihydrothymine; (R)-3-Ureidoisobutyrate; 3',5'-Cyclic UMP

Modules complete in this genome
- Pyrimidine ribonucleotide biosynthesis, UMP => UDP/UTP,CDP/CTP (M00052)
- Deoxyribonucleotide biosynthesis, ADP/GDP/CDP/UDP => dATP/dGTP/dCTP/dUTP (M00053)

Related pathways
- Pentose phosphate pathway; Arginine biosynthesis; Alanine, aspartate and glutamate metabolism; Valine, leucine and isoleucine degradation; beta-Alanine metabolism
